Chorismate biosynthesis in Pleomassaria siparia CBS 279.74

Class: Metabolic intermediate biosynthesis. Proteins placed by automatic annotation (unreviewed entries).

Sub-pathway: chorismate from D-erythrose 4-phosphate and phosphoenolpyruvate
Step 1 of 7: 3-deoxy-7-phosphoheptulonate synthase (EC 2.5.1.54). Genes: K504DRAFT_462950 (A0A6G1JUI3)
  D-erythrose 4-phosphate + phosphoenolpyruvate + H2O = 7-phospho-2-dehydro-3-deoxy-D-arabino-heptonate + phosphate [RHEA:14717]
Step 6 of 7: 3-phosphoshikimate 1-carboxyvinyltransferase (EC 2.5.1.19); 3-dehydroquinate synthase (EC 4.2.3.4); 3-dehydroquinate dehydratase (EC 4.2.1.10); shikimate dehydrogenase (NADP(+)) (EC 1.1.1.25); shikimate kinase (EC 2.7.1.71). Genes: K504DRAFT_436010 (A0A6G1K4W0)
  3-phosphoshikimate + phosphoenolpyruvate = 5-O-(1-carboxyvinyl)-3-phosphoshikimate + phosphate [RHEA:21256]
  7-phospho-2-dehydro-3-deoxy-D-arabino-heptonate = 3-dehydroquinate + phosphate [RHEA:21968]
  3-dehydroquinate = 3-dehydroshikimate + H2O [RHEA:21096]
  shikimate + NADP(+) = 3-dehydroshikimate + NADPH + H(+) [RHEA:17737]
  shikimate + ATP = 3-phosphoshikimate + ADP + H(+) [RHEA:13121]
Step 7 of 7: chorismate synthase (EC 4.2.3.5). Genes: K504DRAFT_377573 (A0A6G1KDQ2)
  5-O-(1-carboxyvinyl)-3-phosphoshikimate = chorismate + phosphate [RHEA:21020]
